Phosphonate and phosphinate metabolism - Gemmobacter fulvus
KEGG pathway gfu00440
Organism: Gemmobacter fulvus (Prokaryotes > Bacteria > Alphaproteobacteria > Gemmobacter)
Genes are placed on KEGG's reference pathway by orthology. The organism may not use every step.
Class: Metabolism > Metabolism of other amino acids

Reactions
Methylphosphonate => alpha-D-Ribose 1-methylphosphonate 5-triphosphate. ATP + Methylphosphonate <=> alpha-D-Ribose 1-methylphosphonate 5-triphosphate + Adenine (R10185, EC 2.7.8.37). Catalysed by alpha-D-ribose 1-methylphosphonate 5-triphosphate synthase subunit PhnL: phnL (KM031_04940); alpha-D-ribose 1-methylphosphonate 5-triphosphate synthase subunit PhnI: KM031_04960; alpha-D-ribose 1-methylphosphonate 5-triphosphate synthase subunit PhnH: phnH (KM031_04965); alpha-D-ribose 1-methylphosphonate 5-triphosphate synthase subunit PhnG: phnG (KM031_04970).
alpha-D-Ribose 1-methylphosphonate 5-triphosphate => alpha-D-Ribose 1-methylphosphonate 5-phosphate. alpha-D-Ribose 1-methylphosphonate 5-triphosphate + H2O <=> alpha-D-Ribose 1-methylphosphonate 5-phosphate + Diphosphate (R10186, EC 3.6.1.63). Catalysed by alpha-D-ribose 1-methylphosphonate 5-triphosphate diphosphatase: KM031_00470, KM031_04925, KM031_04980.
alpha-D-Ribose 1-methylphosphonate 5-phosphate => Methane + alpha-D-Ribose 1,2-cyclic phosphate 5-phosphate. alpha-D-Ribose 1-methylphosphonate 5-phosphate + S-Adenosyl-L-methionine + Reduced acceptor <=> alpha-D-Ribose 1,2-cyclic phosphate 5-phosphate + Methane + L-Methionine + 5'-Deoxyadenosine + Acceptor (R10204, EC 4.7.1.1). Catalysed by alpha-D-ribose 1-methylphosphonate 5-phosphate C-P lyase: KM031_04955.
alpha-D-Ribose 1,2-cyclic phosphate 5-phosphate => D-Ribose 1,5-bisphosphate. alpha-D-Ribose 1,2-cyclic phosphate 5-phosphate + H2O <=> D-Ribose 1,5-bisphosphate (R10205, EC 3.1.4.55). Catalysed by phosphoribosyl 1,2-cyclic phosphate phosphodiesterase: KM031_16050.
